purine deoxyribonucleosides salvage

Organism: Zea mays Ki11
Source: MaizeGDB_E2P2_Ki11 E2P2 pathway table (computationally predicted pathway/genome database)

Reactions in order:
1. 2'-deoxyadenosine + ATP => H+ + dAMP + ADP (EC 2.7.1.74, 2.7.1.76, 2.7.1.145; DEOXYADENOSINE-KINASE-RXN)
   no enzyme is linked to this step in the database
2. ATP + dAMP => ADP + dADP (EC 2.7.4.13, 2.7.4.11; DEOXYADENYLATE-KINASE-RXN)
   no enzyme is linked to this step in the database
3. ATP + dADP => ADP + dATP (EC 2.7.4.6; DADPKIN-RXN)
   enzyme: nucleoside-diphosphate kinase, encoded by Zm00030ab023740, Zm00030ab183090, Zm00030ab298800, Zm00030ab323980, Zm00030ab347720, Zm00030ab413620, Zm00030ab413790, Zm00030ab418870
4. 2'-deoxyguanosine + ATP => H+ + dGMP + ADP (EC 2.7.1.74, 2.7.1.113, 2.7.1.145; DEOXYGUANOSINE-KINASE-RXN)
   enzyme: deoxycytidine kinase, encoded by Zm00030ab146130, Zm00030ab350990
5. ATP + dGMP <=> ADP + dGDP (EC 2.7.4.13, 2.7.4.12; GMKALT-RXN)
   no enzyme is linked to this step in the database
6. ATP + dGDP => ADP + dGTP (EC 2.7.4.6; DGDPKIN-RXN)
   enzyme: nucleoside-diphosphate kinase, encoded by Zm00030ab023740, Zm00030ab183090, Zm00030ab298800, Zm00030ab323980, Zm00030ab347720, Zm00030ab413620, Zm00030ab413790, Zm00030ab418870

Genes (10): Zm00030ab023740, Zm00030ab183090, Zm00030ab298800, Zm00030ab323980, Zm00030ab347720, Zm00030ab413620, Zm00030ab413790, Zm00030ab418870, Zm00030ab146130, Zm00030ab350990

Identifier: PWY-7224
Pathway class: Metabolic Clusters; Purine Nucleotide Salvage
Evidence in the reference record: experimental

Summary (from the reference record of this pathway):
General Background Deoxyribonucleotides are synthesised de novo at the diphosphate level through reduction of the 2’-hydroxyl group of the corresponding ribonucleotides (see adenosine deoxyribonucleotides de novo biosynthesis II and guanosine deoxyribonucleotides de novo biosynthesis II). This reduction is mediated by the key enzyme ribonucleoside-diphosphate reductase. The de novo synthesis of ribonucleotides is very expensive, and organisms have adapted to salvage potential precursors from their environment. Since nucleotides can not be imported into the cell due to the negative charge of the phosphate groups, salvage is limited to free bases and nucleosides. Salvage is very important for many types of organisms and cells. It has been shown that in quiescent or terminally differentiated mammalian cells, resting in the G0 phase, ribonucleotide reductase is not produced due to a block during transcription and the cells rely on salvage for deoxyribonucleotides for DNA repair [PMID 3044582, 1696835]. Similarly, the salvage pathway is the sole provider of deoxyribonucleotides to be used in DNA repair or mitochondrial DNA replication in G1 cells. The deoxyribonucleosides enter through the cell membrane by facilitated diffusion via a low affinity, high capacity, non-concentrative nucleoside carrier protein with a wide specificity, possessed by almost all animal cells [PMID 3048401]. The next step in the salvage pathway is the phosphorylation of the nucleosides to monophosphates. Once phosphorylation occurs, the nucleotides are trapped intracellularly due to their negative charge. About This Pathway The salvage of purine deoxynucleosides to deoxynucleotides is common, but not universal. For example, the yeast Saccharomyces cerevisiae does not have the enzymes that phosphorylate purine deoxynucleosides to deoxynucleoside monophopsphates, and thus is not able to utilize this salvage pathway. Mammalian cells contain four principal nucleoside kinase salvage enzymes, namely deoxycytidine kinase (DCK, EC 2.7.1.74), thymidine kinases 1 and 2 (TK1 and TK2, EC 2.7.1.21), and deoxyguanosine kinase (DGUOK, EC 2.7.1.113). In addition, adenosine kinase (ADK, EC 2.7.1.20) should also be considered a deoxyribonucleoside salvage enzyme, because it is can phosphorylate 2'-deoxyadenosine, although with much lower efficiency that the other enzymes [PMID 7494863]. The phosphorylation of purine deoxyribonucleosides in mammalian cells is mediated predominantly by two of these enzymes, the cytosolic deoxycytidine kinase (DCK) and the mitochondrial deoxyguanosine kinase (DGUOK). The mitochondrial deoxyguanosine kinase is responsible for phosphorylation of purine deoxyribonucleosides in the mitochondrial matrix. It phosphorylate 2'-deoxyguanosine and 2'-deoxyinosine with high affinity (Km < 25 μM) and 2'-deoxyadenosine with lower affinity (Km > 60 μM) [PMID 6295492]. Despite of its name, deoxycytidine kinase catalyzes the phosphorylation of not only 2'-deoxycytidine but also 2'-deoxyadenosine and 2'-deoxyguanosine [PMID 3030413, 7494863]. The enzyme can utilize either ATP or UTP as phosphoryl donors, and based on comparison of in vitro kinetic data of cytarabine phosphorylation by both compounds it has been suggested that UTP is the in vivo relevant donor [PMID 2021937, 1406603]. While there do not appear to exist dedicated enzymes that catalyze the phosphorylation of deoxyribonucleoside 5'-monophosphates to the diphosphate form, the enzymes that catalyze the phosphorylation of ribonucleoside monophosphates, namely adenylate kinase (EC 2.7.4.3) and guanylate kinase (EC 2.7.4.8), appear to also catalyze the reaction with the deoxynucleotides in all species studied so far [PMID 11008000]. Once the diphosphate forms are generated, they are phosphorylated to the triphosphate forms by the broad-substrate range nucleoside-diphosphate kinase (EC 2.7.4.6) [PMID 1659321, 12009894].
